Organism: Microvirga thermotolerans. Proteins placed by automatic annotation (unreviewed entries).

Sub-pathway: XMP from IMP
Step 1 of 1: IMP dehydrogenase (EC 1.1.1.205). Genes: guaB (GDR74_10570, A0A5P9JY05)
  IMP + NAD(+) + H2O = XMP + NADH + H(+) [RHEA:11708]

Pathway: XMP biosynthesis via de novo pathway (purine metabolism) in Microvirga thermotolerans.
